MapMan bin: RNA processing > organelle machinery > RNA modification > C-to-U RNA editing > PPR-type RNA editing factor activities > RNA editing factor (SLG1)
Species: Trochodendron aralioides
Database: MapMan bin assignment (PLAZA 5.0)
Identifier: 16.11.3.3.4.31
Parent bin: RNA processing > organelle machinery > RNA modification > C-to-U RNA editing > PPR-type RNA editing factor activities

Genes assigned to this bin (1):
- TAR381G1616
